Pathway: Glyoxylate and dicarboxylate metabolism - Wolbachia pipientis
KEGG pathway wpp00630
Organism: Wolbachia pipientis (Prokaryotes > Bacteria > Alphaproteobacteria > Wolbachia)
Projected from a reference pathway through KEGG orthologs, so not all of it need apply to this organism.
Class: Metabolism > Carbohydrate metabolism

## Glyoxylate cycle (module M00012, partly present)
1. Acetyl-CoA + Oxaloacetate <=> Citrate. Citrate + CoA <=> Acetyl-CoA + H2O + Oxaloacetate (R00351, EC 2.3.3.1). Catalysed by citrate synthase: gltA (DEJ70_02645).
2. Citrate <=> cis-Aconitate. Citrate <=> cis-Aconitate + H2O (R01325, EC 4.2.1.3). Catalysed by aconitate hydratase A / 2-methylisocitrate dehydratase: acnA (DEJ70_05560).
3. cis-Aconitate <=> Isocitrate. Isocitrate <=> cis-Aconitate + H2O (R01900, EC 4.2.1.3). Catalysed by aconitate hydratase A / 2-methylisocitrate dehydratase: acnA.
4. Isocitrate => Glyoxylate. Reaction R00479. No gene is listed for this step.
5. Acetyl-CoA + Glyoxylate => (S)-Malate. Reaction R00472 or R00473 then R10612. No gene is listed for this step.
6. (S)-Malate <=> Oxaloacetate. (S)-Malate + NAD+ <=> Oxaloacetate + NADH + H+ (R00342, EC 1.1.1.37). Catalysed by malate dehydrogenase: mdh (DEJ70_00325).

## Further reactions
  Propanoyl-CoA => (S)-Methylmalonyl-CoA. ATP + Propanoyl-CoA + HCO3- <=> ADP + Orthophosphate + (S)-Methylmalonyl-CoA (R01859, EC 6.4.1.3). Catalysed by propionyl-CoA carboxylase alpha subunit: DEJ70_01385; propionyl-CoA carboxylase beta subunit: DEJ70_00240.
  2-Phosphoglycolate => Glycolate. 2-Phosphoglycolate + H2O <=> Glycolate + Orthophosphate (R01334, EC 3.1.3.18). Catalysed by phosphoglycolate phosphatase: DEJ70_04225.
  Glycine => L-Serine. 5,10-Methylenetetrahydrofolate + Glycine + H2O <=> Tetrahydrofolate + L-Serine (R00945, EC 2.1.2.1). Catalysed by glycine hydroxymethyltransferase: glyA (DEJ70_00030).
  Glycine => Ammonia. Glycine + Tetrahydrofolate + NAD+ <=> 5,10-Methylenetetrahydrofolate + Ammonia + CO2 + NADH + H+ (R01221, EC 1.4.1.27). Catalysed by dihydrolipoyl dehydrogenase: lpdA (DEJ70_02400), lpdA (DEJ70_03785).
  L-Glutamate => L-Glutamine. ATP + L-Glutamate + Ammonia <=> ADP + Orthophosphate + L-Glutamine (R00253, EC 6.3.1.2). Catalysed by glutamine synthetase: DEJ70_02965.
